# Citrate cycle (TCA cycle) - Pseudogulbenkiania sp. NH8B
KEGG pathway pse00020
Organism: Pseudogulbenkiania sp. NH8B (Prokaryotes > Bacteria > Betaproteobacteria > Pseudogulbenkiania)
The steps and any description are KEGG's general ones. This genome's genes are matched to them by orthology.
Class: Metabolism > Carbohydrate metabolism

[Citrate cycle (TCA cycle, Krebs cycle) (module M00009, complete in this genome)]
1) Acetyl-CoA + Oxaloacetate <=> Citrate. Citrate + CoA <=> Acetyl-CoA + H2O + Oxaloacetate (R00351, EC 2.3.3.1). Catalysed by citrate synthase: NH8B_1011.
2) Citrate <=> Isocitrate. Citrate <=> cis-Aconitate + H2O (R01325, EC 4.2.1.3). Catalysed by aconitate hydratase: acnA (NH8B_2432); aconitate hydratase 2 / 2-methylisocitrate dehydratase: acnB (NH8B_2430). Then: Isocitrate <=> cis-Aconitate + H2O (R01900, EC 4.2.1.3). Catalysed by aconitate hydratase: acnA; aconitate hydratase 2 / 2-methylisocitrate dehydratase: acnB. Alternatively: Citrate <=> Isocitrate (R01324, EC 4.2.1.3). Catalysed by aconitate hydratase: acnA; aconitate hydratase 2 / 2-methylisocitrate dehydratase: acnB.
3) Isocitrate => 2-Oxoglutarate. Isocitrate + NADP+ <=> Oxalosuccinate + NADPH + H+ (R01899, EC 1.1.1.42). Catalysed by isocitrate dehydrogenase: NH8B_0679, NH8B_0680. Then: Oxalosuccinate <=> 2-Oxoglutarate + CO2 (R00268, EC 1.1.1.42). Catalysed by isocitrate dehydrogenase: NH8B_0679, NH8B_0680. Alternatively: Isocitrate + NADP+ <=> 2-Oxoglutarate + CO2 + NADPH + H+ (R00267, EC 1.1.1.42). Catalysed by isocitrate dehydrogenase: NH8B_0679, NH8B_0680.
4) 2-Oxoglutarate + Enzyme N6-(lipoyl)lysine => [Dihydrolipoyllysine-residue succinyltransferase] S-succinyldihydrolipoyllysine. 2-Oxoglutarate + Thiamin diphosphate <=> 3-Carboxy-1-hydroxypropyl-ThPP + CO2 (R00621, EC 1.2.4.2). Catalysed by 2-oxoglutarate dehydrogenase E1 component: NH8B_1012. Then: 3-Carboxy-1-hydroxypropyl-ThPP + Enzyme N6-(lipoyl)lysine <=> [Dihydrolipoyllysine-residue succinyltransferase] S-succinyldihydrolipoyllysine + Thiamin diphosphate (R03316, EC 1.2.4.2). Catalysed by 2-oxoglutarate dehydrogenase E1 component: NH8B_1012. Alternatively: 2-Oxoglutarate + Enzyme N6-(lipoyl)lysine <=> [Dihydrolipoyllysine-residue succinyltransferase] S-succinyldihydrolipoyllysine + CO2 (R01700, EC 1.2.4.2). Catalysed by 2-oxoglutarate dehydrogenase E1 component: NH8B_1012.
5) [Dihydrolipoyllysine-residue succinyltransferase] S-succinyldihydrolipoyllysine <=> Succinyl-CoA + Enzyme N6-(dihydrolipoyl)lysine. Succinyl-CoA + Enzyme N6-(dihydrolipoyl)lysine <=> CoA + [Dihydrolipoyllysine-residue succinyltransferase] S-succinyldihydrolipoyllysine (R02570, EC 2.3.1.61). Catalysed by 2-oxoglutarate dehydrogenase E2 component (dihydrolipoamide succinyltransferase): NH8B_1013.
6) Enzyme N6-(dihydrolipoyl)lysine <=> Enzyme N6-(lipoyl)lysine. Enzyme N6-(dihydrolipoyl)lysine + NAD+ <=> Enzyme N6-(lipoyl)lysine + NADH + H+ (R07618, EC 1.8.1.4). Catalysed by dihydrolipoyl dehydrogenase: NH8B_3878, NH8B_2292, NH8B_1014.
7) Succinyl-CoA <=> Succinate. ATP + Succinate + CoA <=> ADP + Orthophosphate + Succinyl-CoA (R00405, EC 6.2.1.5). Catalysed by succinyl-CoA synthetase alpha subunit: NH8B_1016; succinyl-CoA synthetase beta subunit: NH8B_1015. Alternatively: Succinyl-CoA + Acetate <=> Acetyl-CoA + Succinate (R10343, EC 2.8.3.18). Catalysed by succinyl-CoA:acetate CoA-transferase: ach (NH8B_3318).
8) Succinate <=> Fumarate. Quinone + Succinate <=> Hydroquinone + Fumarate (R02164, EC 1.3.5.1). Catalysed by succinate dehydrogenase flavoprotein subunit: NH8B_1008; succinate dehydrogenase iron-sulfur subunit: NH8B_1009; succinate dehydrogenase cytochrome b subunit: NH8B_1006; succinate dehydrogenase membrane anchor subunit: NH8B_1007.
9) Fumarate <=> (S)-Malate. (S)-Malate <=> Fumarate + H2O (R01082, EC 4.2.1.2). Catalysed by fumarate hydratase, class I: fumA (NH8B_0895); fumarate hydratase, class II: fumC (NH8B_0894).
10) (S)-Malate <=> Oxaloacetate. (S)-Malate + NAD+ <=> Oxaloacetate + NADH + H+ (R00342, EC 1.1.1.37). Catalysed by malate dehydrogenase: NH8B_1004.

[Pyruvate oxidation, pyruvate => acetyl-CoA (module M00307, complete in this genome)]
1) Pyruvate + Thiamin diphosphate => 2-(alpha-Hydroxyethyl)thiamine diphosphate. Pyruvate + Thiamin diphosphate <=> 2-(alpha-Hydroxyethyl)thiamine diphosphate + CO2 (R00014, EC 1.2.4.1). Catalysed by pyruvate dehydrogenase E1 component subunit alpha: NH8B_2258; pyruvate dehydrogenase E1 component subunit beta: NH8B_2259; pyruvate dehydrogenase E1 component: NH8B_3880.
2) 2-(alpha-Hydroxyethyl)thiamine diphosphate + Enzyme N6-(lipoyl)lysine <=> [Dihydrolipoyllysine-residue acetyltransferase] S-acetyldihydrolipoyllysine + Thiamin diphosphate (R03270, EC 1.2.4.1). Catalysed by pyruvate dehydrogenase E1 component subunit alpha: NH8B_2258; pyruvate dehydrogenase E1 component subunit beta: NH8B_2259; pyruvate dehydrogenase E1 component: NH8B_3880.
3) [Dihydrolipoyllysine-residue acetyltransferase] S-acetyldihydrolipoyllysine <=> Acetyl-CoA + Enzyme N6-(dihydrolipoyl)lysine. Acetyl-CoA + Enzyme N6-(dihydrolipoyl)lysine <=> CoA + [Dihydrolipoyllysine-residue acetyltransferase] S-acetyldihydrolipoyllysine (R02569, EC 2.3.1.12). Catalysed by pyruvate dehydrogenase E2 component (dihydrolipoyllysine-residue acetyltransferase): NH8B_3879, aceF (NH8B_2261).
  Alternative to steps 1-3: Pyruvate => Acetyl-CoA. Pyruvate + CoA + NAD+ <=> Acetyl-CoA + CO2 + NADH + H+ (R00209, EC 1.2.1.104). Catalysed by pyruvate dehydrogenase E1 component subunit alpha: NH8B_2258; pyruvate dehydrogenase E1 component subunit beta: NH8B_2259; pyruvate dehydrogenase E1 component: NH8B_3880; dihydrolipoyl dehydrogenase: NH8B_3878, NH8B_2292, NH8B_1014; pyruvate dehydrogenase E2 component (dihydrolipoyllysine-residue acetyltransferase): NH8B_3879, aceF.
4) Enzyme N6-(dihydrolipoyl)lysine <=> Enzyme N6-(lipoyl)lysine. Reaction R07618 (NH8B_3878, NH8B_2292, NH8B_1014), as in step 6 of module M00009.

[Further reactions]
  Pyruvate => Oxaloacetate. ATP + Pyruvate + HCO3- <=> ADP + Orthophosphate + Oxaloacetate (R00344, EC 6.4.1.1). Catalysed by pyruvate carboxylase: NH8B_2214.

[Modules complete in this genome]
  Citrate cycle, first carbon oxidation, oxaloacetate => 2-oxoglutarate (M00010)
  Citrate cycle, second carbon oxidation, 2-oxoglutarate => oxaloacetate (M00011)
  Citrate cycle (TCA cycle, Krebs cycle) (M00009)
  Pyruvate oxidation, pyruvate => acetyl-CoA (M00307)
  Methylcitrate cycle (M00982)
